Histidine metabolism - Glutamicibacter arilaitensis
KEGG pathway aai00340
Organism: Glutamicibacter arilaitensis (Prokaryotes > Bacteria > Actinomycetota > Glutamicibacter)
Genes are placed on KEGG's reference pathway by orthology. The organism may not use every step.
Class: Metabolism > Amino acid metabolism

## Histidine biosynthesis, PRPP => histidine (module M00026, complete in this genome)
1. 5-Phospho-alpha-D-ribose 1-diphosphate <=> 1-(5-Phospho-D-ribosyl)-ATP. 1-(5-Phospho-D-ribosyl)-ATP + Diphosphate <=> ATP + 5-Phospho-alpha-D-ribose 1-diphosphate (R01071, EC 2.4.2.17). Catalysed by ATP phosphoribosyltransferase: hisG (AARI_19580).
2. 1-(5-Phospho-D-ribosyl)-ATP => Phosphoribosyl-AMP. 1-(5-Phospho-D-ribosyl)-ATP + H2O <=> Phosphoribosyl-AMP + Diphosphate (R04035, EC 3.6.1.31). Catalysed by phosphoribosyl-ATP pyrophosphohydrolase: hisE (AARI_19590).
3. Phosphoribosyl-AMP => 5-(5-Phospho-D-ribosylaminoformimino)-1-(5-phosphoribosyl)-imidazole-4-carboxamide. Phosphoribosyl-AMP + H2O <=> 5-(5-Phospho-D-ribosylaminoformimino)-1-(5-phosphoribosyl)-imidazole-4-carboxamide (R04037, EC 3.5.4.19). Catalysed by phosphoribosyl-AMP cyclohydrolase: hisI (AARI_19510).
4. 5-(5-Phospho-D-ribosylaminoformimino)-1-(5-phosphoribosyl)-imidazole-4-carboxamide <=> N-(5'-Phospho-D-1'-ribulosylformimino)-5-amino-1-(5''-phospho-D-ribosyl)-4-imidazolecarboxamide (R04640, EC 5.3.1.16). Catalysed by phosphoribosyl isomerase A: hisA (AARI_11190).
5. N-(5'-Phospho-D-1'-ribulosylformimino)-5-amino-1-(5''-phospho-D-ribosyl)-4-imidazolecarboxamide => D-erythro-1-(Imidazol-4-yl)glycerol 3-phosphate. N-(5'-Phospho-D-1'-ribulosylformimino)-5-amino-1-(5''-phospho-D-ribosyl)-4-imidazolecarboxamide + L-Glutamine <=> D-erythro-1-(Imidazol-4-yl)glycerol 3-phosphate + 1-(5'-Phosphoribosyl)-5-amino-4-imidazolecarboxamide + L-Glutamate (R04558, EC 4.3.2.10). Catalysed by imidazole glycerol-phosphate synthase subunit HisF: hisF (AARI_19570); imidazole glycerol-phosphate synthase subunit HisH: hisH (AARI_11170).
6. D-erythro-1-(Imidazol-4-yl)glycerol 3-phosphate => 3-(Imidazol-4-yl)-2-oxopropyl phosphate. D-erythro-1-(Imidazol-4-yl)glycerol 3-phosphate <=> 3-(Imidazol-4-yl)-2-oxopropyl phosphate + H2O (R03457, EC 4.2.1.19). Catalysed by imidazoleglycerol-phosphate dehydratase: hisB (AARI_11160).
7. 3-(Imidazol-4-yl)-2-oxopropyl phosphate <=> L-Histidinol phosphate. L-Histidinol phosphate + 2-Oxoglutarate <=> 3-(Imidazol-4-yl)-2-oxopropyl phosphate + L-Glutamate (R03243, EC 2.6.1.9). Catalysed by histidinol-phosphate aminotransferase: hisC (AARI_11150), pat (AARI_18050), pat (AARI_28720).
8. L-Histidinol phosphate => L-Histidinol. L-Histidinol phosphate + H2O <=> L-Histidinol + Orthophosphate (R03013, EC 3.1.3.15). Catalysed by histidinol-phosphatase: AARI_12290.
9. L-Histidinol => L-Histidinal. L-Histidinol + NAD+ <=> L-Histidinal + NADH + H+ (R03012, EC 1.1.1.23). Catalysed by histidinol dehydrogenase: hisD (AARI_20630).
10. L-Histidinal => L-Histidine. L-Histidinal + H2O + NAD+ <=> L-Histidine + NADH + H+ (R01163, EC 1.1.1.23). Catalysed by histidinol dehydrogenase: hisD.

## Histidine degradation, histidine => N-formiminoglutamate => glutamate (module M00045, complete in this genome)
1. L-Histidine => Urocanate. L-Histidine <=> Urocanate + Ammonia (R01168, EC 4.3.1.3). Catalysed by histidine ammonia-lyase: hutH (AARI_27500).
2. Urocanate => 4-Imidazolone-5-propanoate. 4-Imidazolone-5-propanoate <=> Urocanate + H2O (R02914, EC 4.2.1.49). Catalysed by urocanate hydratase: hutU (AARI_27460).
3. 4-Imidazolone-5-propanoate => N-Formimino-L-glutamate. 4-Imidazolone-5-propanoate + H2O <=> N-Formimino-L-glutamate (R02288, EC 3.5.2.7). Catalysed by imidazolonepropionase: hutI (AARI_09090).
4. N-Formimino-L-glutamate => N-Formyl-L-glutamate. Reaction R02286. No gene is listed for this step.
5. N-Formyl-L-glutamate => L-Glutamate. Reaction R00525. No gene is listed for this step.
- Alternative to steps 4-5: N-Formimino-L-glutamate => L-Glutamate. N-Formimino-L-glutamate + H2O <=> L-Glutamate + Formamide (R02285, EC 3.5.3.8). Catalysed by formiminoglutamase: hutG (AARI_27660).

## Further reactions
- Imidazole-4-acetaldehyde => Imidazole-4-acetate. Imidazole-4-acetaldehyde + NAD+ + H2O <=> Imidazole-4-acetate + NADH + H+ (R04065, EC 1.2.1.3). Catalysed by aldehyde dehydrogenase (NAD+): AARI_00620, AARI_07370.

## Modules complete in this genome
- Histidine biosynthesis, PRPP => histidine (M00026)
- Histidine degradation, histidine => N-formiminoglutamate => glutamate (M00045)
